Pathway: Chloroalkane and chloroalkene degradation - Tatumella sp. TA1
KEGG pathway tatu00625
Organism: Tatumella sp. TA1 (Prokaryotes > Bacteria > Enterobacteria > Tatumella)
The steps and any description are KEGG's general ones. This genome's genes are matched to them by orthology.
Only part of this genome's gene assignments is listed here.
Class: Metabolism > Xenobiotics biodegradation and metabolism

Reactions:
- trans-3-Chloro-2-propene-1-ol => trans-3-Chloroallyl aldehyde. trans-3-Chloro-2-propene-1-ol + NAD+ <=> trans-3-Chloroallyl aldehyde + NADH + H+ (R05233, EC 1.1.1.1). Catalysed by alcohol dehydrogenase, propanol-preferring: adhP (EFZ10_03670).
- cis-3-Chloro-2-propene-1-ol => cis-3-Chloroallyl aldehyde. cis-3-Chloro-2-propene-1-ol + NAD+ <=> cis-3-Chloroallyl aldehyde + NADH + H+ (R05234, EC 1.1.1.1). Catalysed by alcohol dehydrogenase, propanol-preferring: adhP.
